L-serine biosynthesis in Azospirillum lipoferum 4B

Class: Amino-acid biosynthesis. Proteins placed by automatic annotation (unreviewed entries).

Sub-pathway: L-serine from 3-phospho-D-glycerate
Step 1 of 3: phosphoglycerate dehydrogenase (EC 1.1.1.95); 2-oxoglutarate reductase (EC 1.1.1.399). Genes: serA (AZOLI_0924, G7Z5M1)
  (2R)-3-phosphoglycerate + NAD(+) = 3-phosphooxypyruvate + NADH + H(+) [RHEA:12641]
  (R)-2-hydroxyglutarate + NAD(+) = 2-oxoglutarate + NADH + H(+) [RHEA:49612]
Step 2 of 3: phosphoserine transaminase (EC 2.6.1.52). Genes: serC (AZOLI_p30197, G7ZF52)
  O-phospho-L-serine + 2-oxoglutarate = 3-phosphooxypyruvate + L-glutamate [RHEA:14329]
Step 3 of 3: phosphoserine phosphatase (EC 3.1.3.3). Genes: serB (AZOLI_2240, G7Z277)
  O-phospho-L-serine + H2O = L-serine + phosphate [RHEA:21208]
  O-phospho-D-serine + H2O = D-serine + phosphate [RHEA:24873]
